L-lysine biosynthesis via DAP pathway in Methylocystis hirsuta

Class: Amino-acid biosynthesis. Proteins placed by automatic annotation (unreviewed entries).

Sub-pathway: (S)-tetrahydrodipicolinate from L-aspartate
Step 1 of 4: aspartate kinase (EC 2.7.2.4). Genes: D1O30_12320 (A0A3M9XRI2)
  L-aspartate + ATP = 4-phospho-L-aspartate + ADP [RHEA:23776]
Step 2 of 4: aspartate-semialdehyde dehydrogenase (EC 1.2.1.11). Genes: asd (D1O30_07600, A0A3M9XPA3)
  L-aspartate 4-semialdehyde + phosphate + NADP(+) = 4-phospho-L-aspartate + NADPH + H(+) [RHEA:24284]
Step 3 of 4: 4-hydroxy-tetrahydrodipicolinate synthase (EC 4.3.3.7). Genes: dapA (D1O30_15765, A0A3M9XRC6)
  L-aspartate 4-semialdehyde + pyruvate = (2S,4S)-4-hydroxy-2,3,4,5-tetrahydrodipicolinate + H2O + H(+) [RHEA:34171]
Step 4 of 4: 4-hydroxy-tetrahydrodipicolinate reductase (EC 1.17.1.8). Genes: dapB (D1O30_11935, A0A3M9XSX1)
  (S)-2,3,4,5-tetrahydrodipicolinate + NADP(+) + H2O = (2S,4S)-4-hydroxy-2,3,4,5-tetrahydrodipicolinate + NADPH + H(+) [RHEA:35331]
  (S)-2,3,4,5-tetrahydrodipicolinate + NAD(+) + H2O = (2S,4S)-4-hydroxy-2,3,4,5-tetrahydrodipicolinate + NADH + H(+) [RHEA:35323]

Sub-pathway: LL-2,6-diaminopimelate from (S)-tetrahydrodipicolinate (succinylase route)
Step 1 of 3: 2,3,4,5-tetrahydropyridine-2,6-dicarboxylate N-succinyltransferase (EC 2.3.1.117). Genes: dapD (D1O30_05045, A0A3M9XMK2)
  (S)-2,3,4,5-tetrahydrodipicolinate + succinyl-CoA + H2O = (S)-2-succinylamino-6-oxoheptanedioate + CoA [RHEA:17325]
Step 3 of 3: succinyl-diaminopimelate desuccinylase (EC 3.5.1.18). Genes: dapE (D1O30_05055, A0A3M9XLB8)
  N-succinyl-(2S,6S)-2,6-diaminopimelate + H2O = (2S,6S)-2,6-diaminopimelate + succinate [RHEA:22608]

Sub-pathway: DL-2,6-diaminopimelate from LL-2,6-diaminopimelate
Step 1 of 1: diaminopimelate epimerase (EC 5.1.1.7). Genes: dapF (D1O30_10550, A0A3M9XQN8)
  (2S,6S)-2,6-diaminopimelate = meso-2,6-diaminopimelate [RHEA:15393]

Sub-pathway: L-lysine from DL-2,6-diaminopimelate
Step 1 of 1: diaminopimelate decarboxylase (EC 4.1.1.20). Genes: lysA (D1O30_02115, A0A3M9XP05)
  meso-2,6-diaminopimelate + H(+) = L-lysine + CO2 [RHEA:15101]
